# Efferocytosis - Dichomitus squalens
KEGG pathway dsq04148
Organism: Dichomitus squalens (Eukaryotes > Fungi > Basidiomycetes > Agaricomycetes)
The steps and any description are KEGG's general ones. This genome's genes are matched to them by orthology.
Class: Cellular Processes > Transport and catabolism

Interactions and regulation (reference wiring, genes placed by orthology)
Key: -> activation, -| inhibition, => induced expression, =| repressed expression, --- binding, -+- dissociation, ..> indirect effect, -/- lost interaction, ... state change.
DICSQDRAFT_73060 [DRS2] --- DICSQDRAFT_154356 [TMEM30]/DICSQDRAFT_58168 [TMEM30]
DICSQDRAFT_73060 [DRS2] ... Phosphatidylserine
DICSQDRAFT_176402 [RAB5C]/DICSQDRAFT_76541 [RAB5C] --- DICSQDRAFT_70739 [VPS3] group (DICSQDRAFT_70739 [VPS3], DICSQDRAFT_68956 [VPS8], DICSQDRAFT_98416 [VPS11], DICSQDRAFT_73019 [VPS16], DICSQDRAFT_95920 [VPS18], DICSQDRAFT_151549 [VPS33A])
DICSQDRAFT_66599 [DUSP2S] -| DICSQDRAFT_130827 [ERK]/DICSQDRAFT_141385 [ERK]/DICSQDRAFT_182973 [ERK]
DICSQDRAFT_130827 [ERK]/DICSQDRAFT_141385 [ERK]/DICSQDRAFT_182973 [ERK] => DICSQDRAFT_158909 [ATP2A] (indirect effect)
DICSQDRAFT_87180 [PQLC2] ... L-Arginine
DICSQDRAFT_98416 [VPS11] group (DICSQDRAFT_98416 [VPS11], DICSQDRAFT_73019 [VPS16], DICSQDRAFT_95920 [VPS18], DICSQDRAFT_151549 [VPS33A], DICSQDRAFT_99868 [VPS39], DICSQDRAFT_48670 [VPS41]) --- DICSQDRAFT_130795 [RAB7A]/DICSQDRAFT_39552 [RAB7A]

Genes
DICSQDRAFT_77846: hypothetical protein [K04718; EC 2.7.1.91]
DICSQDRAFT_130827: mitogen activated protein kinase [K04371; EC 2.7.11.24]
DICSQDRAFT_141385: mitogen-activated protein kinase [K04371; EC 2.7.11.24]
DICSQDRAFT_182973: mitogen activated protein kinase-like protein [K04371; EC 2.7.11.24]
DICSQDRAFT_158909: calcium-transporting ATPase [K05853; EC 7.2.2.10]
DICSQDRAFT_96947: mitogen activated protein kinase [K04441; EC 2.7.11.24]
DICSQDRAFT_66599: hypothetical protein [K04459; EC 3.1.3.16, 3.1.3.48]
DICSQDRAFT_73060: phospholipid-translocating P-type ATPase [K14802; EC 7.6.2.1]
DICSQDRAFT_154356: transcription regulator [K26935]
DICSQDRAFT_58168: transcription regulator [K26935]
DICSQDRAFT_176402: ras-domain-containing protein [K07889]
DICSQDRAFT_76541: GTP-binding protein RAB5 [K07889]
DICSQDRAFT_70739: hypothetical protein [K20177]
DICSQDRAFT_68956: hypothetical protein [K20178]
DICSQDRAFT_98416: hypothetical protein [K20179]
DICSQDRAFT_73019: vacuolar protein sorting-associated protein 16 [K20180]
DICSQDRAFT_95920: hypothetical protein [K20181]
DICSQDRAFT_151549: Sec1-like protein [K20182]
DICSQDRAFT_99868: hypothetical protein [K20183]
DICSQDRAFT_48670: vacuolar assembling protein VPS41 [K20184]
DICSQDRAFT_130795: hypothetical protein [K07897; EC 3.6.5.2]
DICSQDRAFT_39552: hypothetical protein [K07897; EC 3.6.5.2]
DICSQDRAFT_87180: PQ-loop-domain-containing protein [K23678]
DICSQDRAFT_78323: Ureohydrolase [K01476; EC 3.5.3.1]
DICSQDRAFT_65514: ornithine decarboxylase [K01581; EC 4.1.1.17]
DICSQDRAFT_141991: ubiquinol-cytochrome c reductase iron-sulfur subunit [K00411; EC 7.1.1.8]
DICSQDRAFT_95190: triacylglycerol lipase [K01052; EC 3.1.1.13]
